Glycine and Serine Metabolism in Streptomyces bingchenggensis BCW 1
Subsystem of EMBL GEMs Streptomyces bingchenggensis BCW 1, a genome-scale metabolic model of Streptomyces bingchenggensis BCW 1. It holds 10 reactions and 20 genes.
The model file names no subsystems; reactions are grouped by the subsystem or pathway that their identifiers have in BiGG, VMH, KEGG or MetaCyc, so a group may be only a fragment of its pathway.

- NADP+ + D-Serine <-> 2-Aminomalonate semialdehyde + H+ + NADPH in the cytosol. D-serine dehydrogenase, encoded by WP_014178614.1.
- NADP+ + L-Serine <-> 2-Aminomalonate semialdehyde + H+ + NADPH in the cytosol. L-serine dehydrogenase (EC 1.1.1.276), encoded by WP_014178614.1.
- ATP + (R)-Glycerate -> D-Glycerate 2-phosphate + ADP + H+ in the cytosol. Glycerate kinase (EC 2.7.1.31), encoded by WP_078610389.1.
- 3-Phospho-D-glycerate + NAD+ -> 3-Phosphohydroxypyruvate + H+ + NADH in the cytosol. Phosphoglycerate dehydrogenase (EC 1.1.1.95), encoded by WP_014173029.1 or WP_014173286.1 or WP_014173300.1 or WP_014176149.1 or WP_014176231.1 or WP_014176593.1 or WP_014178152.1.
- 3-Phosphohydroxypyruvate + L-Glutamate -> 2-Oxoglutarate + O-Phospho-L-serine in the cytosol. Phosphoserine transaminase (EC 2.6.1.52), encoded by WP_014177479.1.
- H2O + O-Phospho-L-serine -> Phosphate + L-Serine in the cytosol. Phosphoserine phosphatase (L-serine) (EC 3.1.3.3), encoded by WP_014178589.1 or WP_014180757.1.
- L-Serine + 5,6,7,8-Tetrahydrofolate <-> Glycine + H2O + 5,10-Methylenetetrahydrofolate in the cytosol. Glycine hydroxymethyltransferase, reversible (EC 2.1.2.1), encoded by WP_014176211.1 or WP_014177314.1.
- Acetyl-CoA + Glycine <-> L-2-Amino-3-oxobutanoate + CoA in the cytosol. Glycine C-acetyltransferase (EC 2.3.1.37), encoded by WP_014180219.1 or WP_014181648.1.
- L-Serine -> Ammonium + Pyruvate in the cytosol. L-serine deaminase (EC 4.3.1.19), encoded by WP_014176212.1 or WP_043486927.1 or WP_086013713.1.
- NAD+ + L-Threonine -> L-2-Amino-3-oxobutanoate + H+ + NADH in the cytosol. L-threonine dehydrogenase (EC 1.1.1.103), encoded by WP_014174744.1.

Genes: WP_014178614.1, WP_014176211.1, WP_014177314.1, WP_014180219.1, WP_014181648.1, WP_078610389.1, WP_014173029.1, WP_014173286.1, WP_014173300.1, WP_014176149.1, WP_014176231.1, WP_014176593.1, WP_014178152.1, WP_014177479.1, WP_014178589.1, WP_014180757.1, WP_014176212.1, WP_043486927.1, WP_086013713.1, WP_014174744.1